Pathway: Sulfur metabolism - Curtobacterium flaccumfaciens pv. flaccumfaciens P990
KEGG pathway cqf00920
Organism: Curtobacterium flaccumfaciens pv. flaccumfaciens P990 (Prokaryotes > Bacteria > Actinomycetota > Curtobacterium)
The steps and any description are KEGG's general ones. This genome's genes are matched to them by orthology.
Class: Metabolism > Energy metabolism

## Cysteine biosynthesis, serine => cysteine (module M00021, complete in this genome)
Step 1: L-Serine => O-Acetyl-L-serine. L-Serine + Acetyl-CoA <=> O-Acetyl-L-serine + CoA (R00586, EC 2.3.1.30). Catalysed by serine O-acetyltransferase: GBG65_01825, GBG65_09905.
Step 2: O-Acetyl-L-serine + Hydrogen sulfide => L-Cysteine. O-Acetyl-L-serine + Hydrogen sulfide <=> L-Cysteine + Acetate (R00897, EC 2.5.1.47). Catalysed by cysteine synthase: cysK (GBG65_01830).

## Further reactions
  Sulfite <=> Hydrogen sulfide. Hydrogen sulfide + 3 NADP+ + 3 H2O <=> Sulfite + 3 NADPH + 3 H+ (R00858, EC 1.8.1.2). Catalysed by sulfite reductase (NADPH) flavoprotein alpha-component: GBG65_03285.
  O-Succinyl-L-homoserine + Hydrogen sulfide => Succinate + L-Homocysteine. O-Succinyl-L-homoserine + Hydrogen sulfide <=> L-Homocysteine + Succinate (R01288, EC 2.5.1.48). Catalysed by cystathionine gamma-synthase: GBG65_01050.
  Thiosulfate => Sulfite. Thiosulfate + Cyanide ion <=> Sulfite + Thiocyanate (R01931, EC 2.8.1.1). Catalysed by thiosulfate/3-mercaptopyruvate sulfurtransferase: GBG65_03110, GBG65_16335.
  L-Homoserine => O-Succinyl-L-homoserine. Succinyl-CoA + L-Homoserine <=> CoA + O-Succinyl-L-homoserine (R01777, EC 2.3.1.46). Catalysed by homoserine O-acetyltransferase/O-succinyltransferase: GBG65_14260.
  Alkanesulfonate => Sulfite. Alkanesulfonate + Reduced FMN + Oxygen <=> Aldehyde + FMN + Sulfite + H2O (R07210, EC 1.14.14.5). Catalysed by FMN reductase: GBG65_01600, GBG65_12755.
  Dimethyl sulfone => Methanesulfonic acid. Dimethyl sulfone + 2 Reduced FMN + 2 Oxygen <=> Methanesulfonic acid + Formaldehyde + 2 FMN + 2 H2O (R10203, EC 1.14.14.35). Catalysed by dimethylsulfone monooxygenase: GBG65_03045.
  Methanesulfonic acid => Sulfite. Methanesulfonic acid + Reduced FMN + Oxygen <=> FMN + Sulfite + H2O + Formaldehyde (R10206, EC 1.14.14.34, 1.14.14.5). Catalysed by FMN reductase: GBG65_01600, GBG65_12755.

## Modules complete in this genome
  Cysteine biosynthesis, serine => cysteine (M00021)
